Riboflavin metabolism - Mycobacterium malmoense
KEGG pathway mmam00740
Organism: Mycobacterium malmoense (Prokaryotes > Bacteria > Actinomycetota > Mycobacterium)
The steps and any description are KEGG's general ones. This genome's genes are matched to them by orthology.
Class: Metabolism > Metabolism of cofactors and vitamins

Riboflavin biosynthesis, plants and bacteria, GTP => riboflavin/FMN/FAD (module M00125, partly present)
1. GTP => 2,5-Diamino-6-(5-phospho-D-ribosylamino)pyrimidin-4(3H)-one. GTP + 4 H2O <=> Formate + 2,5-Diamino-6-(5-phospho-D-ribosylamino)pyrimidin-4(3H)-one + 2 Orthophosphate (R00425, EC 3.5.4.25). Catalysed by 3,4-dihydroxy 2-butanone 4-phosphate synthase / GTP cyclohydrolase II: ribB (K3U93_16410), K3U93_10070.
2. 2,5-Diamino-6-(5-phospho-D-ribosylamino)pyrimidin-4(3H)-one => 5-Amino-6-(5'-phosphoribosylamino)uracil. 2,5-Diamino-6-(5-phospho-D-ribosylamino)pyrimidin-4(3H)-one + H2O <=> 5-Amino-6-(5'-phosphoribosylamino)uracil + Ammonia (R03459, EC 3.5.4.26). Catalysed by diaminohydroxyphosphoribosylaminopyrimidine deaminase / 5-amino-6-(5-phosphoribosylamino)uracil reductase: ribD (K3U93_10050).
3. 5-Amino-6-(5'-phosphoribosylamino)uracil => 5-Amino-6-(5'-phospho-D-ribitylamino)uracil. 5-Amino-6-(5'-phospho-D-ribitylamino)uracil + NADP+ <=> 5-Amino-6-(5'-phosphoribosylamino)uracil + NADPH + H+ (R03458, EC 1.1.1.193). Catalysed by diaminohydroxyphosphoribosylaminopyrimidine deaminase / 5-amino-6-(5-phosphoribosylamino)uracil reductase: ribD.
4. 5-Amino-6-(5'-phospho-D-ribitylamino)uracil => 5-Amino-6-(1-D-ribitylamino)uracil. Reaction R07280. No gene is listed for this step.
5. New starting compound: D-Ribulose 5-phosphate => L-3,4-Dihydroxybutan-2-one 4-phosphate. D-Ribulose 5-phosphate <=> L-3,4-Dihydroxybutan-2-one 4-phosphate + Formate (R07281, EC 4.1.99.12). Catalysed by 3,4-dihydroxy 2-butanone 4-phosphate synthase / GTP cyclohydrolase II: ribB, K3U93_10070.
6. 5-Amino-6-(1-D-ribitylamino)uracil + L-3,4-Dihydroxybutan-2-one 4-phosphate => 6,7-Dimethyl-8-(D-ribityl)lumazine. 5-Amino-6-(1-D-ribitylamino)uracil + L-3,4-Dihydroxybutan-2-one 4-phosphate <=> 6,7-Dimethyl-8-(D-ribityl)lumazine + 2 H2O + Orthophosphate (R04457, EC 2.5.1.78). Catalysed by 6,7-dimethyl-8-ribityllumazine synthase: ribH (K3U93_10075).
7. 6,7-Dimethyl-8-(D-ribityl)lumazine => Riboflavin. 2 6,7-Dimethyl-8-(D-ribityl)lumazine <=> Riboflavin + 5-Amino-6-(1-D-ribitylamino)uracil (R00066, EC 2.5.1.9). Catalysed by riboflavin synthase: K3U93_10065.
8. Riboflavin => FMN. ATP + Riboflavin <=> ADP + FMN (R00549, EC 2.7.1.26). Catalysed by riboflavin kinase / FMN adenylyltransferase: K3U93_08515.
9. FMN => FAD. ATP + FMN <=> Diphosphate + FAD (R00161, EC 2.7.7.2). Catalysed by riboflavin kinase / FMN adenylyltransferase: K3U93_08515.

Further reactions
  Reduced FMN => Dimethylbenzimidazole. Reduced FMN + Oxygen <=> Dimethylbenzimidazole + D-Erythrose 4-phosphate + H2O (R09083, EC 1.13.11.79). Catalysed by 5,6-dimethylbenzimidazole synthase: bluB (K3U93_02520).
